A KEGG organism pathway
Organism: Entomomonas moraniae (Prokaryotes > Bacteria > other Gammaproteobacteria > Entomomonas)
Genes are placed on KEGG's reference pathway by orthology. The organism may not use every step.

## Reaction sequence 1
Step 1: L-Valine <=> 3-Methyl-2-oxobutanoic acid. L-Valine + 2-Oxoglutarate <=> 3-Methyl-2-oxobutanoic acid + L-Glutamate (R01214, EC 2.6.1.42). Catalysed by branched-chain amino acid aminotransferase: DM558_10325.
Step 2: 3-Methyl-2-oxobutanoic acid => 2-Dehydropantoate. 5,10-Methylenetetrahydrofolate + 3-Methyl-2-oxobutanoic acid + H2O <=> Tetrahydrofolate + 2-Dehydropantoate (R01226, EC 2.1.2.11). Catalysed by 3-methyl-2-oxobutanoate hydroxymethyltransferase: panB (DM558_04245).
Step 3: 2-Dehydropantoate <=> (R)-Pantoate. (R)-Pantoate + NADP+ <=> 2-Dehydropantoate + NADPH + H+ (R02472, EC 1.1.1.169). Catalysed by 2-dehydropantoate 2-reductase: DM558_09850.
Step 4: New starting compound: L-Aspartate => beta-Alanine. L-Aspartate <=> beta-Alanine + CO2 (R00489, EC 4.1.1.11). Catalysed by aspartate 1-decarboxylase: DM558_08925.
Step 5: (R)-Pantoate + beta-Alanine => Pantothenate. ATP + (R)-Pantoate + beta-Alanine <=> AMP + Diphosphate + Pantothenate (R02473, EC 6.3.2.1). Catalysed by pantoate--beta-alanine ligase: DM558_10830.

## Reaction sequence 2
Step 1: Pantothenate => D-4'-Phosphopantothenate. ATP + Pantothenate <=> ADP + D-4'-Phosphopantothenate (R03018, EC 2.7.1.33). Catalysed by type III pantothenate kinase: DM558_13985.
Step 2: D-4'-Phosphopantothenate => (R)-4'-Phosphopantothenoyl-L-cysteine. CTP + D-4'-Phosphopantothenate + L-Cysteine <=> CMP + Diphosphate + (R)-4'-Phosphopantothenoyl-L-cysteine (R04231, EC 6.3.2.5). Catalysed by phosphopantothenoylcysteine decarboxylase / phosphopantothenate---cysteine ligase: coaBC (DM558_11315).
Step 3: (R)-4'-Phosphopantothenoyl-L-cysteine => Pantetheine 4'-phosphate. (R)-4'-Phosphopantothenoyl-L-cysteine <=> Pantetheine 4'-phosphate + CO2 (R03269, EC 4.1.1.36). Catalysed by phosphopantothenoylcysteine decarboxylase / phosphopantothenate---cysteine ligase: coaBC.
Step 4: Pantetheine 4'-phosphate <=> Dephospho-CoA. ATP + Pantetheine 4'-phosphate <=> Diphosphate + Dephospho-CoA (R03035, EC 2.7.7.3). Catalysed by pantetheine-phosphate adenylyltransferase: DM558_10265.
Step 5: Dephospho-CoA => CoA. ATP + Dephospho-CoA <=> ADP + CoA (R00130, EC 2.7.1.24). Catalysed by dephospho-CoA kinase: DM558_02335.

## Further reactions
3-Aminopropanal => beta-Alanine. 3-Aminopropanal + NAD+ + H2O <=> beta-Alanine + NADH + H+ (R00904, EC 1.2.1.3). Catalysed by aldehyde dehydrogenase (NAD+): DM558_12915.
CoA + Apo-[acyl-carrier protein] => Acyl-carrier protein + Adenosine 3',5'-bisphosphate. CoA + Apo-[acyl-carrier protein] <=> Adenosine 3',5'-bisphosphate + Acyl-carrier protein (R01625, EC 2.7.8.7, 2.7.8.-). Catalysed by enterobactin synthetase component D / holo-[acyl-carrier protein] synthase: DM558_03755; 4'-phosphopantetheinyl transferase: DM558_06815.
Pyruvate => (S)-2-Acetolactate. (S)-2-Acetolactate + CO2 <=> 2 Pyruvate (R00226, EC 2.2.1.6). Catalysed by acetolactate synthase I/II/III large subunit: DM558_06855, DM558_11720; acetolactate synthase I/III small subunit: DM558_11715.
(S)-2-Acetolactate => (R)-2,3-Dihydroxy-3-methylbutanoate. (R)-2,3-Dihydroxy-3-methylbutanoate + NADP+ <=> (S)-2-Acetolactate + NADPH + H+ (R04439, EC 1.1.1.86). Catalysed by ketol-acid reductoisomerase: ilvC (DM558_07945), DM558_11710.
(R)-2,3-Dihydroxy-3-methylbutanoate => 3-Methyl-2-oxobutanoic acid. (R)-2,3-Dihydroxy-3-methylbutanoate <=> 3-Methyl-2-oxobutanoic acid + H2O (R04441, EC 4.2.1.9). Catalysed by dihydroxy-acid dehydratase: DM558_11590.
3-Ureidopropionate => beta-Alanine. 3-Ureidopropionate + H2O <=> beta-Alanine + CO2 + Ammonia (R00905, EC 3.5.1.6). Catalysed by beta-ureidopropionase / N-carbamoyl-L-amino-acid hydrolase: DM558_03435.
Pantetheine => Pantetheine 4'-phosphate. ATP + Pantetheine <=> ADP + Pantetheine 4'-phosphate (R02971, EC 2.7.1.33). Catalysed by type III pantothenate kinase: DM558_13985.
N-((R)-Pantothenoyl)-L-cysteine => (R)-4'-Phosphopantothenoyl-L-cysteine. ATP + N-((R)-Pantothenoyl)-L-cysteine <=> ADP + (R)-4'-Phosphopantothenoyl-L-cysteine (R04391, EC 2.7.1.33). Catalysed by type III pantothenate kinase: DM558_13985.

Name of this pathway: Pantothenate and CoA biosynthesis - Entomomonas moraniae
KEGG pathway emo00770
Class: Metabolism > Metabolism of cofactors and vitamins

## Modules complete in this genome
Valine/isoleucine biosynthesis, pyruvate => valine / 2-oxobutanoate => isoleucine (M00019)
Pantothenate biosynthesis, valine/L-aspartate => pantothenate (M00119)
Coenzyme A biosynthesis, pantothenate => CoA (M00120)
